Organism: Medicago truncatula
Source: MapMan bin assignment (PLAZA 5.0)

Oxidoreductase acting on CH-OH group of donor (124):
Medtr0374s0050, Medtr5g083430, Medtr4g064883, Medtr8g031600, Medtr4g036845, Medtr8g031850, Medtr8g032010, Medtr4g094418, Medtr4g094515, Medtr8g031960, Medtr4g094478, Medtr7g021825, Medtr3g009880, Medtr8g031980, Medtr3g068175, Medtr2g031560, Medtr3g068155, Medtr7g076665, Medtr1g076830, Medtr2g031600, Medtr4g021450, Medtr5g031300, Medtr2g009810, Medtr7g032630, Medtr4g064887,
Medtr7g070500, Medtr8g088900, Medtr3g068065, Medtr8g032020, Medtr1g102750, Medtr7g063330, Medtr2g031460, Medtr6g005470, Medtr2g023590, Medtr7g063390, Medtr4g094495, Medtr8g031630, Medtr7g063360, Medtr7g063270, Medtr4g088355, Medtr4g091190, Medtr5g031390, Medtr4g021350, Medtr8g031650, Medtr4g094520, Medtr3g009820, Medtr4g057990, Medtr2g031420, Medtr1g025950, Medtr5g097910,
Medtr5g077070, Medtr7g114980, Medtr4g091150, Medtr5g031430, Medtr5g062280, Medtr2g009820, Medtr7g114970, Medtr2g031390, Medtr8g031900, Medtr7g076655, Medtr7g114990, Medtr2g062840, Medtr5g031180, Medtr8g032000, Medtr7g021820, Medtr3g009850, Medtr2g031510, Medtr5g097940, Medtr8g070095, Medtr8g070115, Medtr1g026540, Medtr7g063580, Medtr7g076660, Medtr8g031610, Medtr7g021680,
Medtr7g115010, Medtr4g087460, Medtr4g021410, Medtr4g072320, Medtr3g079320, Medtr4g072350, Medtr6g017205, Medtr2g031590, Medtr8g096060, Medtr7g021850, Medtr4g094480, Medtr8g031910, Medtr6g073110, Medtr5g097900, Medtr5g031190, Medtr5g031210, Medtr7g106800, Medtr5g031360, Medtr7g063260, Medtr4g094498, Medtr5g031230, Medtr8g031990, Medtr5g031290, Medtr4g091200, Medtr8g092630,
Medtr4g072360, Medtr3g009760, Medtr3g068085, Medtr3g068070, Medtr8g102470, Medtr5g031310, Medtr4g094518, Medtr4g115300, Medtr6g021915, Medtr3g101500, Medtr2g031490, Medtr6g069685, Medtr8g068190, Medtr4g091170, Medtr5g031250, Medtr1g031180, Medtr8g032030, Medtr8g031940, Medtr4g094488, Medtr5g031305, Medtr7g063320, Medtr3g098470, Medtr4g094492, Medtr3g083130

Oxidoreductase acting on diphenol or related substance as donor (45):
Medtr1g026410, Medtr1g090707, Medtr1g107555, Medtr2g008330, Medtr2g088080, Medtr3g008580, Medtr3g071890, Medtr3g078700, Medtr3g078730, Medtr3g078740, Medtr3g079660, Medtr3g082230, Medtr3g083390, Medtr3g083400, Medtr3g083410, Medtr3g083430, Medtr3g083440, Medtr3g083450, Medtr3g101635, Medtr3g101640, Medtr3g115050, Medtr4g019225, Medtr4g048350, Medtr4g049390, Medtr4g075690,
Medtr4g083190, Medtr4g083210, Medtr4g101650, Medtr4g132320, Medtr4g133150, Medtr5g018270, Medtr5g020600, Medtr5g020620, Medtr5g073210, Medtr5g081790, Medtr5g083360, Medtr7g051440, Medtr7g058670, Medtr7g065970, Medtr7g065980, Medtr8g027375, Medtr8g073840, Medtr8g091390, Medtr8g479380, Medtr8g479390

Oxidoreductase acting on single donor with incorporation of molecular oxygen (26):
Medtr8g018730, Medtr8g020990, Medtr8g011340, Medtr8g018520, Medtr8g021020, Medtr8g018450, Medtr7g012030, Medtr6g452500, Medtr8g018570, Medtr8g018620, Medtr8g018420, Medtr7g113410, Medtr1g083020, Medtr8g018510, Medtr2g099570, Medtr8g018430, Medtr8g018590, Medtr4g088810, Medtr8g018550, Medtr5g024020, Medtr1g104650, Medtr2g099560, Medtr3g081130, Medtr8g018735, Medtr8g018650,
Medtr8g018690

Oxidoreductase acting on paired donor with incorporation or reduction of molecular oxygen (458):
Medtr0009s0050, Medtr0009s0400, Medtr0009s0480, Medtr0022s0290, Medtr0025s0110, Medtr0032s0040, Medtr0045s0060, Medtr0045s0070, Medtr0045s0080, Medtr0056s0160, Medtr0059s0170, Medtr0155s0010, Medtr0171s0030, Medtr0287s0060, Medtr0328s0030, Medtr0408s0010, Medtr0451s0010, Medtr0457s0020, Medtr0554s0020, Medtr0608s0010, Medtr0608s0030, Medtr0638s0020, Medtr1750s0010, Medtr1g011600, Medtr1g022040,
Medtr1g023700, Medtr1g023720, Medtr1g023730, Medtr1g027290, Medtr1g027310, Medtr1g031700, Medtr1g031710, Medtr1g032140, Medtr1g032220, Medtr1g032240, Medtr1g032250, Medtr1g032980, Medtr1g033810, Medtr1g034060, Medtr1g034120, Medtr1g034140, Medtr1g035140, Medtr1g035190, Medtr1g035580, Medtr1g035670, Medtr1g035750, Medtr1g035760, Medtr1g035790, Medtr1g035800, Medtr1g035830,
Medtr1g035860, Medtr1g035940, Medtr1g036010, Medtr1g036130, Medtr1g036200, Medtr1g036270, Medtr1g037370, Medtr1g043760, Medtr1g043770, Medtr1g043775, Medtr1g043810, Medtr1g043840, Medtr1g048940, Medtr1g050362, Medtr1g055325, Medtr1g069200, Medtr1g070080, Medtr1g070085, Medtr1g070100, Medtr1g070110, Medtr1g070120, Medtr1g070135, Medtr1g070185, Medtr1g070345, Medtr1g070365,
Medtr1g070370, Medtr1g085680, Medtr1g090987, Medtr1g091003, Medtr1g091010, Medtr1g091023, Medtr1g093110, Medtr1g093120, Medtr1g093140, Medtr1g097220, Medtr1g097240, Medtr1g101040, Medtr1g101050, Medtr1g102210, Medtr1g102220, Medtr1g103670, Medtr1g103680, Medtr1g107300, Medtr1g107305, Medtr1g111240, Medtr1g116890, Medtr1g442730, Medtr2g010250, Medtr2g010280, Medtr2g010290,
Medtr2g010300, Medtr2g010320, Medtr2g010330, Medtr2g010380, Medtr2g010530, Medtr2g023680, Medtr2g055430, Medtr2g055470, Medtr2g065360, Medtr2g068800, Medtr2g068950, Medtr2g068960, Medtr2g069010, Medtr2g069020, Medtr2g069060, Medtr2g069090, Medtr2g069190, Medtr2g069210, Medtr2g069300, Medtr2g072250, Medtr2g072260, Medtr2g072270, Medtr2g072310, Medtr2g072330, Medtr2g072340,
Medtr2g072380, Medtr2g072400, Medtr2g072420, Medtr2g072890, Medtr2g072910, Medtr2g072930, Medtr2g073420, Medtr2g073440, Medtr2g073480, Medtr2g083000, Medtr2g083030, Medtr2g097840, Medtr2g437840, Medtr2g450040, Medtr3g014880, Medtr3g025250, Medtr3g026150, Medtr3g040410, Medtr3g040430, Medtr3g040440, Medtr3g057170, Medtr3g057800, Medtr3g057860, Medtr3g057870, Medtr3g057880,
Medtr3g057900, Medtr3g057910, Medtr3g057970, Medtr3g057980, Medtr3g058000, Medtr3g058060, Medtr3g058110, Medtr3g058210, Medtr3g058220, Medtr3g058230, Medtr3g058240, Medtr3g058250, Medtr3g058380, Medtr3g058390, Medtr3g058400, Medtr3g062900, Medtr3g063180, Medtr3g070860, Medtr3g076530, Medtr3g076550, Medtr3g076560, Medtr3g077460, Medtr3g091350, Medtr3g091360, Medtr3g108520,
Medtr3g112120, Medtr3g117420, Medtr3g117485, Medtr3g436390, Medtr3g464530, Medtr3g465300, Medtr3g467130, Medtr3g467140, Medtr3g467200, Medtr3g467220, Medtr3g467290, Medtr4g011690, Medtr4g011720, Medtr4g012320, Medtr4g015790, Medtr4g018800, Medtr4g021360, Medtr4g021380, Medtr4g024660, Medtr4g025940, Medtr4g025950, Medtr4g025970, Medtr4g025980, Medtr4g026030, Medtr4g026050,
Medtr4g026070, Medtr4g026080, Medtr4g026200, Medtr4g029690, Medtr4g031820, Medtr4g035330, Medtr4g048580, Medtr4g057645, Medtr4g062530, Medtr4g074130, Medtr4g077210, Medtr4g078110, Medtr4g087090, Medtr4g087100, Medtr4g087110, Medtr4g087120, Medtr4g087130, Medtr4g087140, Medtr4g088160, Medtr4g088170, Medtr4g088195, Medtr4g088400, Medtr4g088405, Medtr4g088415, Medtr4g088420,
Medtr4g088425, Medtr4g089020, Medtr4g089025, Medtr4g089030, Medtr4g089055, Medtr4g093840, Medtr4g094772, Medtr4g100590, Medtr4g100600, Medtr4g102280, Medtr4g102290, Medtr4g102310, Medtr4g104540, Medtr4g104550, Medtr4g104570, Medtr4g104610, Medtr4g104640, Medtr4g104660, Medtr4g115990, Medtr4g116010, Medtr4g117880, Medtr4g119410, Medtr4g131830, Medtr4g133750, Medtr4g133760,
Medtr4g471620, Medtr5g005570, Medtr5g007450, Medtr5g007460, Medtr5g007550, Medtr5g010750, Medtr5g014230, Medtr5g014850, Medtr5g016440, Medtr5g018480, Medtr5g018500, Medtr5g018980, Medtr5g018990, Medtr5g019010, Medtr5g023680, Medtr5g026520, Medtr5g032870, Medtr5g032880, Medtr5g034900, Medtr5g045250, Medtr5g045770, Medtr5g048470, Medtr5g048550, Medtr5g048570, Medtr5g048740,
Medtr5g048850, Medtr5g055680, Medtr5g055690, Medtr5g055800, Medtr5g055820, Medtr5g055900, Medtr5g056720, Medtr5g065010, Medtr5g070685, Medtr5g070690, Medtr5g070700, Medtr5g070710, Medtr5g070800, Medtr5g070830, Medtr5g070840, Medtr5g070850, Medtr5g070920, Medtr5g070973, Medtr5g070980, Medtr5g072930, Medtr5g072980, Medtr5g073020, Medtr5g073230, Medtr5g073240, Medtr5g073250,
Medtr5g073320, Medtr5g082750, Medtr5g091760, Medtr5g092150, Medtr5g093960, Medtr5g094460, Medtr5g094500, Medtr5g094510, Medtr5g094520, Medtr5g094535, Medtr5g094540, Medtr5g094550, Medtr5g094560, Medtr5g094570, Medtr5g094660, Medtr5g094670, Medtr5g094790, Medtr5g094840, Medtr5g095220, Medtr5g095230, Medtr5g095260, Medtr5g095290, Medtr5g470730, Medtr6g004570, Medtr6g004590,
Medtr6g004600, Medtr6g004610, Medtr6g004630, Medtr6g004670, Medtr6g008430, Medtr6g008500, Medtr6g008530, Medtr6g008600, Medtr6g008620, Medtr6g008630, Medtr6g008640, Medtr6g008650, Medtr6g015950, Medtr6g017325, Medtr6g022450, Medtr6g034940, Medtr6g034965, Medtr6g035100, Medtr6g035115, Medtr6g035160, Medtr6g039630, Medtr6g042540, Medtr6g042610, Medtr6g069000, Medtr6g072490,
Medtr6g084770, Medtr6g084900, Medtr6g084910, Medtr6g088665, Medtr6g462640, Medtr7g006900, Medtr7g012330, Medtr7g012860, Medtr7g016080, Medtr7g016090, Medtr7g029655, Medtr7g033040, Medtr7g033570, Medtr7g033580, Medtr7g045650, Medtr7g047670, Medtr7g056103, Medtr7g056347, Medtr7g056353, Medtr7g056370, Medtr7g056393, Medtr7g062550, Medtr7g062560, Medtr7g062570, Medtr7g062580,
Medtr7g062600, Medtr7g063730, Medtr7g068650, Medtr7g075390, Medtr7g075540, Medtr7g075570, Medtr7g075580, Medtr7g075600, Medtr7g075610, Medtr7g077670, Medtr7g078010, Medtr7g081710, Medtr7g088330, Medtr7g090520, Medtr7g092600, Medtr7g096320, Medtr7g096340, Medtr7g098550, Medtr7g103450, Medtr7g105070, Medtr7g406990, Medtr7g451860, Medtr8g006930, Medtr8g008930, Medtr8g009080,
Medtr8g009090, Medtr8g009110, Medtr8g009120, Medtr8g009150, Medtr8g009160, Medtr8g009170, Medtr8g009180, Medtr8g012585, Medtr8g012590, Medtr8g016550, Medtr8g020940, Medtr8g020950, Medtr8g020960, Medtr8g027040, Medtr8g028435, Medtr8g030880, Medtr8g035680, Medtr8g035760, Medtr8g035780, Medtr8g035810, Medtr8g035820, Medtr8g035860, Medtr8g036185, Medtr8g041600, Medtr8g041620,
Medtr8g042000, Medtr8g042020, Medtr8g042040, Medtr8g042060, Medtr8g046210, Medtr8g046240, Medtr8g062600, Medtr8g063070, Medtr8g063260, Medtr8g063280, Medtr8g064200, Medtr8g073950, Medtr8g073960, Medtr8g074050, Medtr8g074070, Medtr8g075500, Medtr8g076372, Medtr8g076390, Medtr8g076940, Medtr8g080520, Medtr8g088470, Medtr8g089190, Medtr8g091680, Medtr8g091690, Medtr8g092760,
Medtr8g098565, Medtr8g100135, Medtr8g102600, Medtr8g104030, Medtr8g104080, Medtr8g104100, Medtr8g466180, Medtr8g469400

Oxidoreductase acting on CH or CH2 group (2):
Medtr6g007170, Medtr6g007175

Oxidoreductase acting on iron-sulfur protein as donor (1):
Medtr2g030200

Oxidoreductase acting on aldehyde or oxo group of donor (9):
Medtr4g065040, Medtr8g076480, Medtr3g088150, Medtr1222s0010, Medtr8g094600, Medtr2g097950, Medtr1g029840, Medtr8g075470, Medtr1680s0010

Oxidoreductase acting on CH-CH group of donor (53):
Medtr2g088190, Medtr3g008100, Medtr5g006670, Medtr4g082970, Medtr2g088220, Medtr3g111980, Medtr6g037340, Medtr7g031310, Medtr3g007970, Medtr3g115600, Medtr3g116840, Medtr8g010000, Medtr3g093620, Medtr3g111990, Medtr2g012420, Medtr5g006780, Medtr5g095030, Medtr8g009840, Medtr8g009820, Medtr6g043740, Medtr8g010020, Medtr0011s0280, Medtr4g070340, Medtr8g010030, Medtr4g070360,
Medtr4g086400, Medtr3g008140, Medtr4g050710, Medtr5g020740, Medtr4g070370, Medtr4g036260, Medtr2g012380, Medtr8g007325, Medtr8g009830, Medtr3g096570, Medtr3g096562, Medtr5g006750, Medtr8g009980, Medtr5g027240, Medtr5g027290, Medtr5g006730, Medtr4g029500, Medtr0837s0010, Medtr4g050760, Medtr5g006800, Medtr2g088200, Medtr5g006720, Medtr4g086410, Medtr5g006740, Medtr8g071130,
Medtr4g094510, Medtr5g008040, Medtr5g006710

Oxidoreductase acting on CH-NH2 group of donor (4):
Medtr3g077080, Medtr3g100890, Medtr5g033170, Medtr8g069505

Oxidoreductase acting on NADH or NADPH (1):
Medtr4g114030

Oxidoreductase acting on sulfur group of donor (1):
Medtr4g084180

MapMan bin: Enzyme classification > EC_1 oxidoreductases
Identifier: 50.1
Parent bin: Enzyme classification
Child terms with annotated genes: Enzyme classification > EC_1 oxidoreductases > EC_1.1 oxidoreductase acting on CH-OH group of donor (124); Enzyme classification > EC_1 oxidoreductases > EC_1.10 oxidoreductase acting on diphenol or related substance as donor (45); Enzyme classification > EC_1 oxidoreductases > EC_1.13 oxidoreductase acting on single donor with incorporation of molecular oxygen (oxygenase) (26); Enzyme classification > EC_1 oxidoreductases > EC_1.14 oxidoreductase acting on paired donor with incorporation or reduction of molecular oxygen (458); Enzyme classification > EC_1 oxidoreductases > EC_1.17 oxidoreductase acting on CH or CH2 group (2); Enzyme classification > EC_1 oxidoreductases > EC_1.18 oxidoreductase acting on iron-sulfur protein as donor (1); Enzyme classification > EC_1 oxidoreductases > EC_1.2 oxidoreductase acting on aldehyde or oxo group of donor (9); Enzyme classification > EC_1 oxidoreductases > EC_1.3 oxidoreductase acting on CH-CH group of donor (53); Enzyme classification > EC_1 oxidoreductases > EC_1.4 oxidoreductase acting on CH-NH2 group of donor (4); Enzyme classification > EC_1 oxidoreductases > EC_1.6 oxidoreductase acting on NADH or NADPH (1); Enzyme classification > EC_1 oxidoreductases > EC_1.8 oxidoreductase acting on sulfur group of donor (1)
